L-proline degradation into L-glutamate in Thauera propionica

Class: Amino-acid degradation. Proteins placed by automatic annotation (unreviewed entries).

Sub-pathway: L-glutamate from L-proline
Step 2 of 2: L-glutamate gamma-semialdehyde dehydrogenase (EC 1.2.1.88); proline dehydrogenase (EC 1.5.5.2). Genes: putA (CGK74_03840, A0A235F3T5)
  L-glutamate 5-semialdehyde + NAD(+) + H2O = L-glutamate + NADH + 2 H(+) [RHEA:30235]
  L-proline + a quinone = (S)-1-pyrroline-5-carboxylate + a quinol + H(+) [RHEA:23784]
